LPS lipid A biosynthesis in Pseudacidovorax intermedius

Class: Bacterial outer membrane biogenesis. Proteins placed by automatic annotation (unreviewed entries).

Member: glucosamine-1-phosphate N-acetyltransferase (EC 2.3.1.157); UDP-N-acetylglucosamine diphosphorylase (EC 2.7.7.23). Genes: glmU (NS331_11255, A0A147GW53), glmU (DFR41_10116, A0A370FN19)
  alpha-D-glucosamine 1-phosphate + acetyl-CoA = N-acetyl-alpha-D-glucosamine 1-phosphate + CoA + H(+) [RHEA:13725]
  N-acetyl-alpha-D-glucosamine 1-phosphate + UTP + H(+) = UDP-N-acetyl-alpha-D-glucosamine + diphosphate [RHEA:13509]
Member: UDP-3-O-(3-hydroxymyristoyl)glucosamine N-acyltransferase (EC 2.3.1.191). Genes: lpxD (NS331_08255, A0A147H0M3), lpxD (DFR41_109164, A0A370FE34)
  a UDP-3-O-[(3R)-3-hydroxyacyl]-alpha-D-glucosamine + a (3R)-hydroxyacyl-[ACP] = a UDP-2-N,3-O-bis[(3R)-3-hydroxyacyl]-alpha-D-glucosamine + holo-[ACP] + H(+) [RHEA:53836]
Member: lipid-A-disaccharide synthase (EC 2.4.1.182). Genes: lpxB (NS331_08240, A0A147GZW0), lpxB (DFR41_109167, A0A370FC44)
  a lipid X + a UDP-2-N,3-O-bis[(3R)-3-hydroxyacyl]-alpha-D-glucosamine = a lipid A disaccharide + UDP + H(+) [RHEA:67828]
